Organism: Allacma fusca. Proteins placed by automatic annotation (unreviewed entries).

Sub-pathway: S-adenosyl-L-methionine from L-methionine
Step 1 of 1: methionine adenosyltransferase (EC 2.5.1.6). Genes: AFUS01_LOCUS20734 (A0A8J2K2W6)
  L-methionine + ATP + H2O = S-adenosyl-L-methionine + phosphate + diphosphate [RHEA:21080]

Pathway: S-adenosyl-L-methionine biosynthesis (amino-acid biosynthesis) in Allacma fusca.
